Enterobacter hormaechei EB_P6_L3_02.19
======================================

Carbohydrate-active enzymes of this genome, by CAZy family (locus or protein name [GenBank protein]).
Taxonomy ID: 158836
Lineage: cellular organisms; Bacteria; Pseudomonadati; Pseudomonadota; Gammaproteobacteria; Enterobacterales; Enterobacteriaceae; Enterobacter; Enterobacter cloacae complex
Glycoside Hydrolases (GH) in 74 proteins; GlycosylTransferases (GT) in 44 proteins; Polysaccharide Lyases (PL) in 1 proteins; Carbohydrate Esterases (CE) in 6 proteins; Auxiliary Activitys (AA) in 1 proteins; Carbohydrate-Binding Modules (CBM) in 14 proteins

GH1
  F1867_20440 [QEQ47266.1]
  F1867_15120 [QEQ46331.1]
  F1867_22465 [QEQ47628.1]
  F1867_08090 [QEQ45071.1]
  F1867_20150 [QEQ47213.1]
  F1867_20965 [QEQ47362.1]
GH2
  F1867_19400 [QEQ47090.1]
  F1867_22625 (EbgA) [QEQ47657.1]
  F1867_10255 [QEQ45461.1]
GH3
  F1867_05480 [QEQ44600.1]
  F1867_06405 (NagZ) [QEQ44772.1]
  F1867_23710 (BglX) [QEQ47850.1]
GH4
  F1867_05680 [QEQ44637.1]
  F1867_15255 [QEQ46356.1]
  F1867_10500 [QEQ45506.1]
  F1867_22270 [QEQ47592.1]
  F1867_23920 [QEQ48048.1]
GH5
  F1867_12585 [QEQ45880.1]
GH8
  F1867_16560 (BcsZ) [QEQ47985.1]
GH13
  F1867_02960 [QEQ44143.1]
  F1867_16400 [QEQ46562.1]
  F1867_12800 (TreC) [QEQ45916.1]
  F1867_03780 (TreY) [QEQ44296.1]
  F1867_20290 [QEQ47239.1]
  F1867_00820 (AmyA) [QEQ43761.1]
GH18
  F1867_05840 [QEQ44669.1]
GH18+CBM5+CBM5
  F1867_07720 [QEQ45004.1]
GH19
  F1867_01570 [QEQ43890.1]
  F1867_06040 [QEQ44704.1]
  F1867_01025 [QEQ43797.1]
  F1867_21910 [QEQ47525.1]
GH19+CBM73
  F1867_07710 [QEQ45002.1]
GH23
  F1867_07715 (IagB) [QEQ45003.1]
  F1867_22135 (MltF) [QEQ47568.1]
  F1867_12110 (SltY) [QEQ45792.1]
  F1867_02120 (EmtA) [QEQ43992.1]
  F1867_19815 (MltC) [QEQ48007.1]
GH23+CBM50+CBM50
  F1867_11050 (MltD) [QEQ45604.1]
GH24
  F1867_16630 (fragment) [QEQ46599.1]
GH28
  F1867_03845 [QEQ44307.1]
GH31
  F1867_08065 [QEQ45066.1]
  F1867_14825 (YicI) [QEQ46277.1]
  F1867_15690 [QEQ46435.1]
  F1867_06185 [QEQ44731.1]
GH32
  F1867_03695 [QEQ44281.1]
GH36
  F1867_18505 [QEQ46929.1]
GH37
  F1867_16645 (TreF) [QEQ46601.1]
  F1867_02135 [QEQ43995.1]
GH38
  F1867_12820 [QEQ45920.1]
GH43
  F1867_11570 [QEQ45696.1]
GH43+CBM91
  F1867_12700 [QEQ45899.1]
GH63
  F1867_22605 [QEQ47653.1]
GH65
  F1867_02995 [QEQ44150.1]
GH73
  F1867_16405 [QEQ46563.1]
  F1867_06545 (FlgJ) [QEQ44793.1]
GH77
  F1867_17235 (MalQ) [QEQ46707.1]
GH88
  F1867_19290 [QEQ47073.1]
GH102
  F1867_20570 (MltA) [QEQ47288.1]
GH103
  F1867_21045 (MltB) [QEQ47378.1]
GH105
  F1867_01420 [QEQ47874.1]
GH108
  F1867_09730 [QEQ45363.1]
GH127
  F1867_16330 [QEQ46549.1]
GH154
  F1867_19280 [QEQ47071.1]
GH186
  F1867_06700 (MdoG) [QEQ44823.1]
  F1867_04125 [QEQ44356.1]
GHnc
  F1867_24395 [QEQ48127.1]
  F1867_26200 [QEQ48446.1]
  F1867_06460 (YceG) [QEQ44780.1]
GT1
  F1867_08110 [QEQ45074.1]
GT2
  F1867_19705 (PgaC) [QEQ47135.1]
  F1867_00375 [QEQ43680.1]
  F1867_00265 (WcaA) [QEQ43660.1]
  F1867_06695 (MdoH) [QEQ44822.1]
  F1867_16935 [QEQ46652.1]
  F1867_16550 (BcsA) [QEQ46585.1]
  F1867_14645 [QEQ46243.1]
  F1867_00285 (WcaE) [QEQ43664.1]
  F1867_14670 [QEQ46248.1]
  F1867_14600 [QEQ46235.1]
  F1867_14680 [QEQ46250.1]
  F1867_16860 (ArnC) [QEQ47988.1]
GT4
  F1867_14665 [QEQ46247.1]
  F1867_00370 [QEQ43679.1]
  F1867_00340 (WcaL) [QEQ43673.1]
  F1867_14660 [QEQ46246.1]
  F1867_14605 [QEQ46236.1]
  F1867_00310 (WcaI) [QEQ43668.1]
GT5
  F1867_17195 (GlgA) [QEQ47991.1]
GT8
  F1867_12410 [QEQ45846.1]
GT9
  F1867_14630 (RfaF) [QEQ46240.1]
  F1867_14655 (RfaQ) [QEQ46245.1]
  F1867_14635 (RfaC) [QEQ46241.1]
GT19
  F1867_11200 (LpxB) [QEQ45628.1]
GT20
  F1867_01300 (OtsA) [QEQ43841.1]
GT25
  F1867_04630 [QEQ44447.1]
GT26
  F1867_14480 (RffM) [QEQ46212.1]
GT28
  F1867_11670 (MurG) [QEQ45715.1]
GT30
  F1867_14675 [QEQ46249.1]
GT35
  F1867_17200 [QEQ46700.1]
  F1867_17230 (MalP) [QEQ46706.1]
GT51
  F1867_17330 (MrcA) [QEQ46725.1]
  F1867_18180 (MtgA) [QEQ46873.1]
  F1867_11375 (MrcB) [QEQ45662.1]
GT56
  F1867_14490 [QEQ46214.1]
GT83
  F1867_16875 (ArnT) [QEQ46640.1]
GT119
  F1867_11675 (FtsW) [QEQ45716.1]
  F1867_08965 (MrdB) [QEQ45218.1]
GT120
  F1867_14485 (WzyE) [QEQ46213.1]
GT121
  F1867_12405 [QEQ45845.1]
GTnc
  F1867_06015 [QEQ44699.1]
  F1867_00275 (WcaC) [QEQ43662.1]
  F1867_01600 [QEQ43895.1]
PL22
  F1867_20360 [QEQ47251.1]
CE4+GH153
  F1867_19710 (PgaB) [QEQ47136.1]
CE8
  F1867_08425 [QEQ45131.1]
CE9
  F1867_18530 (NagA) [QEQ46934.1]
  F1867_08800 (NagA) [QEQ45193.1]
CE11
  F1867_11640 (LpxC) [QEQ45709.1]
CEnc
  F1867_05675 (ChbG) [QEQ44636.1]
AA10+CBM73
  F1867_12775 (GbpA) [QEQ45912.1]
CBM34+GH13
  F1867_10630 (MalZ) [QEQ45531.1]
CBM48+GH13
  F1867_03785 (GlgX) [QEQ44297.1]
  F1867_17185 (GlgX) [QEQ46698.1]
  F1867_03775 (TreZ) [QEQ44295.1]
CBM50
  F1867_20215 [QEQ47225.1]
  F1867_01785 (MepM) [QEQ43929.1]
  F1867_20825 (NlpD) [QEQ47337.1]
  F1867_19295 (LysM) [QEQ47074.1]
CBMnc+GH13
  F1867_17180 (GlgB) [QEQ46697.1]